Polyketide sugar unit biosynthesis - Vibrio syngnathi
KEGG pathway vsy00523
Organism: Vibrio syngnathi (Prokaryotes > Bacteria > other Gammaproteobacteria > Vibrio)
Genes are placed on KEGG's reference pathway by orthology. The organism may not use every step.
Class: Metabolism > Metabolism of terpenoids and polyketides

dTDP-L-Rha biosynthesis, Glc-1P => dTDP-L-Rha (module M00793, complete in this genome):
1) D-Glucose 1-phosphate => dTDP-glucose. dTTP + D-Glucose 1-phosphate <=> Diphosphate + dTDP-glucose (R02328, EC 2.7.7.24). Catalysed by glucose-1-phosphate thymidylyltransferase: rmlA2 (K08M4_27790).
2) dTDP-glucose => dTDP-4-oxo-6-deoxy-D-glucose. dTDP-glucose <=> dTDP-4-oxo-6-deoxy-D-glucose + H2O (R06513, EC 4.2.1.46). Catalysed by dTDP-glucose 4,6-dehydratase: rffG (K08M4_27800).
3) dTDP-4-oxo-6-deoxy-D-glucose <=> dTDP-4-dehydro-beta-L-rhamnose (R06514, EC 5.1.3.13). Catalysed by dTDP-4-dehydrorhamnose 3,5-epimerase: rfbC (K08M4_27770).
4) dTDP-4-dehydro-beta-L-rhamnose => dTDP-L-rhamnose. dTDP-L-rhamnose + NADP+ <=> dTDP-4-dehydro-beta-L-rhamnose + NADPH + H+ (R02777, EC 1.1.1.133). Catalysed by dTDP-4-dehydrorhamnose reductase: rmlD (K08M4_27780).

Modules complete in this genome:
dTDP-L-Rha biosynthesis, Glc-1P => dTDP-L-Rha (M00793)
